A KEGG organism pathway
Organism: Pelagibacterium nitratireducens (Prokaryotes > Bacteria > Alphaproteobacteria > Pelagibacterium)
Genes are placed on KEGG's reference pathway by orthology. The organism may not use every step.
Only part of this genome's gene assignments is listed here.

Genes:
- fliG (V6617_04880): flagellar motor switch protein FliG [K02410]
- fliM (V6617_07490): flagellar motor switch protein FliM [K02416]
- V6617_17220: chemotaxis response regulator protein-glutamate methylesterase [K03412; EC 3.1.1.61, 3.5.1.44]

This pathway is Bacterial chemotaxis - Pelagibacterium nitratireducens.
KEGG pathway pnf02030
Class: Cellular Processes > Cell motility

Chemotaxis is the process by which cells sense chemical gradients in their environment and then move towards more favorable conditions. In chemotaxis, events at the receptors control autophosphorylation of the CheA histidine kinase, and the phosphohistidine is the substrate for the response regulator CheY, which catalyzes the transfer of the phosphoryl group to a conserved aspartate. The resulting CheY-P can interact with the switch mechanism in the motor. This interaction causes a change in behavior, such as in direction or speed of rotation of flagella.
